EMBL GEMs Poinsettia branch inducing phytoplasma str JR1: Nucleotide Salvage Pathway
Organism: Poinsettia branch inducing phytoplasma str JR1
38 reactions and 12 genes.
The model file names no subsystems; reactions are grouped by the subsystem or pathway that their identifiers have in BiGG, VMH, KEGG or MetaCyc, so a group may be only a fragment of its pathway.

reaction | equation | compartment | EC | gene rule | PMID
ADK1: Adenylate kinase | AMP + ATP <=> 2 ADP | cytosol | 2.7.4.3 | WP_017191888.1 | -
ADK3: Adentylate kinase (GTP) | AMP + GTP <=> ADP + GDP | cytosol | 2.7.4.4 | - | -
ADK4: Adentylate kinase (ITP) | AMP + ITP <=> ADP + IDP | cytosol | - | - | -
CSND: Cytosine deaminase | Cytosine + H+ + H2O => Ammonium + Uracil | cytosol | 3.5.4.1 | - | -
DURIPP: Deoxyuridine phosphorylase | Deoxyuridine + Phosphate <=> 2-Deoxy-D-ribose 1-phosphate + Uracil | cytosol | 2.4.2.4 | - | -
PUNP4: Purine-nucleoside phosphorylase (Deoxyguanosine) | Deoxyguanosine + Phosphate <=> 2-Deoxy-D-ribose 1-phosphate + Guanine | cytosol | 2.4.2.4 | - | -
TMDPP: Thymidine phosphorylase | Phosphate + Thymidine <=> 2-Deoxy-D-ribose 1-phosphate + Thymine | cytosol | 2.4.2.4 | - | -
CYTDK2: Cytidine kinase (GTP) | Cytidine + GTP => CMP + GDP + H+ | cytosol | 2.7.1.48 | WP_017191524.1 | -
CYTK1: Cytidylate kinase (CMP) | ATP + CMP <=> ADP + CDP | cytosol | 2.7.4.25 | WP_017191603.1 | -
RNDR3: Ribonucleoside-diphosphate reductase (CDP) | CDP + Reduced thioredoxin => DCDP + H2O + Oxidized thioredoxin | cytosol | 1.17.4.1 | - | -
CYTK2: Cytidylate kinase (dCMP) | ATP + DCMP <=> ADP + DCDP | cytosol | 2.7.4.25 | WP_017191603.1 | -
DADK: Deoxyadenylate kinase | ATP + DAMP <=> ADP + DADP | cytosol | 2.7.4.3 | WP_017191658.1 or WP_017191888.1 | -
DGK1: Deoxyguanylate kinase (dGMP:ATP) | ATP + DGMP <=> ADP + DGDP | cytosol | 2.7.4.8 | WP_026071980.1 | -
GK1: Guanylate kinase (GMP:ATP) | ATP + GMP <=> ADP + GDP | cytosol | 2.7.4.8 | WP_026071980.1 | -
NNATr: Nicotinate-nucleotide adenylyltransferase | ATP + H+ + Nicotinate D-ribonucleotide <=> Deamino-NAD+ + Diphosphate | cytosol | 2.7.7.18 | - | -
NTD3: 5'-nucleotidase (dCMP) | DCMP + H2O => Deoxycytidine + Phosphate | cytosol | 3.1.3.89 | - | -
DCYTD: Deoxycytidine deaminase | Deoxycytidine + H+ + H2O => Deoxyuridine + Ammonium | cytosol | 3.5.4.5 | - | -
DURIK1: Deoxyuridine kinase (ATP:Deoxyuridine) | ATP + Deoxyuridine => ADP + DUMP + H+ | cytosol | 2.7.1.21 | WP_017191583.1 | -
TMDS: Thymidylate synthase | DUMP + 5,10-Methylenetetrahydrofolate => 7,8-Dihydrofolate + DTMP | cytosol | 2.1.1.45 | WP_017191650.1 | -
DTMPK: DTMP kinase | ATP + DTMP <=> ADP + DTDP | cytosol | 2.7.4.9 | WP_017191682.1 | -
NDPK4: Nucleoside-diphosphate kinase (ATP:dTDP) | ATP + DTDP <=> ADP + DTTP | cytosol | 2.7.4.6 | - | -
URIDK2r: Uridylate kinase (dUMP) | ATP + DUMP <=> ADP + DUDP | cytosol | 2.7.4.9 | WP_017191545.1 or WP_017191603.1 or WP_017191682.1 | -
NDPK6: Nucleoside-diphosphate kinase (ATP:dUDP) | ATP + DUDP <=> ADP + DUTP | cytosol | 2.7.4.6 | - | -
DUTPDP: DUTP diphosphatase | DUTP + H2O => DUMP + H+ + Diphosphate | cytosol | 3.6.1.23 | WP_017191567.1 | -
NTD8: 5'-nucleotidase (dGMP) | DGMP + H2O => Deoxyguanosine + Phosphate | cytosol | 3.1.3.89 | - | -
NTP10: Nucleoside-triphosphatase (ITP) | H2O + ITP => H+ + IDP + Phosphate | cytosol | 3.6.1.5 | WP_017191617.1 | -
NTP3: Nucleoside-triphosphatase (GTP) | GTP + H2O => GDP + H+ + Phosphate | cytosol | 3.6.5.6 | WP_017191617.1 | -
NTP5: Nucleoside-triphosphatase (CTP) | CTP + H2O => CDP + H+ + Phosphate | cytosol | 3.6.1.5 | WP_017191617.1 | -
PUNP7: Purine-nucleoside phosphorylase (Xanthosine) | Phosphate + Xanthosine <=> Alpha-D-Ribose 1-phosphate + Xanthine | cytosol | 2.4.2.1 | - | -
RNTR1: Ribonucleoside triphosphate reductase  ATP | ATP + Reduced thioredoxin => DATP + H2O + Oxidized thioredoxin | cytosol | 1.17.4.2 | WP_017191655.1 | -
RNTR2: Ribonucleoside triphosphate reductase  GTP | GTP + Reduced thioredoxin => DGTP + H2O + Oxidized thioredoxin | cytosol | 1.17.4.2 | WP_017191655.1 | -
RNTR3: Ribonucleoside triphosphate reductase  CTP | CTP + Reduced thioredoxin => DCTP + H2O + Oxidized thioredoxin | cytosol | 1.17.4.2 | WP_017191655.1 | -
RNTR4: Ribonucleoside triphosphate reductase  UTP | Reduced thioredoxin + UTP => DUTP + H2O + Oxidized thioredoxin | cytosol | 1.17.4.2 | WP_017191655.1 | -
TMDK1: Thymidine kinase (ATP:thymidine) | ATP + Thymidine => ADP + DTMP + H+ | cytosol | 2.7.1.21 | WP_017191583.1 | -
NTD2: 5'-nucleotidase (UMP) | H2O + UMP => Phosphate + Uridine | cytosol | 3.1.3.5 | - | -
URIK1: Uridine kinase  ATPUridine | ATP + Uridine => ADP + H+ + UMP | cytosol | 2.7.1.48 | WP_017191524.1 | -
UMPK: UMP kinase | ATP + UMP <=> ADP + UDP | cytosol | 2.7.4.4 | WP_017191545.1 or WP_017191603.1 | -
URIK2: Uridine kinase (GTP:Uridine) | GTP + Uridine => GDP + H+ + UMP | cytosol | 2.7.1.48 | WP_017191524.1 | -